Do002854.1 targets
Dichanthelium oligosanthes, PlantRegMap

Method: promoter motif matches that lie in conserved elements or pass the FunTFBS conservation filter

Targets with a functional binding site (FunTFBS) (14):
Do000709.1, Do003079.1, Do004234.1, Do005252.1, Do005929.1, Do008206.1, Do014988.1, Do015781.1, Do016421.1, Do016430.1, Do017613.1, Do022932.1, Do023332.1, Do027339.1

Targets with a motif in a conserved element (36):
Do001682.1, Do007688.1, Do003371.1, Do025568.1, Do002774.1, Do007883.1, Do021826.1, Do000919.1, Do002998.1, Do019350.1, Do023144.1, Do021520.1, Do003747.1, Do015572.1, Do003509.1, Do027955.1, Do022318.1, Do000144.1, Do002597.1, Do023039.1, Do019702.1, Do026917.1, Do019159.1, Do009559.1, Do001162.1,
Do016324.1, Do014342.1, Do001797.1, Do009460.1, Do003466.1, Do005480.1, Do010878.1, Do024572.1, Do026665.1, Do013693.1, Do000175.1
